FAD biosynthesis in Allobosea lupini

Class: Cofactor biosynthesis. Proteins placed by automatic annotation (unreviewed entries).

Sub-pathway: FAD from FMN
Step 1 of 1: FAD synthase (EC 2.7.7.2); riboflavin kinase (EC 2.7.1.26). Genes: SAMN04515666_102694 (A0A1H7M1R3)
  FMN + ATP + H(+) = FAD + diphosphate [RHEA:17237]
  riboflavin + ATP = FMN + ADP + H(+) [RHEA:14357]
